Organism: Amycolatopsis cihanbeyliensis. Proteins placed by automatic annotation (unreviewed entries).

Sub-pathway: UDP-N-acetyl-alpha-D-glucosamine from N-acetyl-alpha-D-glucosamine 1-phosphate
Step 1 of 1: UDP-N-acetylglucosamine diphosphorylase (EC 2.7.7.23); glucosamine-1-phosphate N-acetyltransferase (EC 2.3.1.157). Genes: glmU (FB471_5239, A0A542DQN0)
  N-acetyl-alpha-D-glucosamine 1-phosphate + UTP + H(+) = UDP-N-acetyl-alpha-D-glucosamine + diphosphate [RHEA:13509]
  alpha-D-glucosamine 1-phosphate + acetyl-CoA = N-acetyl-alpha-D-glucosamine 1-phosphate + CoA + H(+) [RHEA:13725]

Pathway: UDP-N-acetyl-alpha-D-glucosamine biosynthesis (nucleotide-sugar biosynthesis) in Amycolatopsis cihanbeyliensis.
